Primary bile acid biosynthesis in Brugia malayi
Subsystem of Path2Models BMID000000141115, a genome-scale metabolic model of Brugia malayi. It holds 6 reactions and 3 genes.
The model assigns no subsystems; reactions are grouped by the KEGG pathway of their KEGG reaction, so a group may be only a fragment of its pathway. Arrows are two-way because the pipeline did not curate directions.

1. 3alpha,7alpha,12alpha,24-tetrahydroxy-5beta-cholestanoyl-CoA:NAD+ oxidoreductase, EC 1.1.1.35
   H(+) + NADH(2-) + 3alpha,7alpha,12alpha-trihydroxy-24-oxo-5beta-cholestan-26-oyl-CoA(4-) <=> (24R,25R)-3alpha,7alpha,12alpha,24-tetrahydroxy-5beta-cholestan-26-oyl-CoA + NAD(+)  (intracellular)
   Genes: Bma-maoc-1 or Bma-dhs-28

2. (24R,25R)-3alpha,7alpha,12alpha,24-tetrahydroxy-5beta-cholestanoyl-CoA hydro-lyase, EC 4.2.1.107
   H2O + (24E)-3alpha,7alpha,12alpha-trihydroxy-5beta-cholest-24-en-26-oyl-CoA <=> (24R,25R)-3alpha,7alpha,12alpha,24-tetrahydroxy-5beta-cholestan-26-oyl-CoA  (intracellular)
   Genes: Bma-maoc-1 or Bma-dhs-28

3. 3alpha,7alpha,24-trihydroxy-5beta-cholestanoyl-CoA:NAD+ oxidoreductase, EC 1.1.1.35
   H(+) + NADH(2-) + 3α,7α-dihydroxy-24-oxo-5β-cholestanoyl CoA <=> (24R,25R)-3α,7α,24-trihydroxy-5β-cholestanoyl CoA + NAD(+)  (intracellular)
   Genes: Bma-maoc-1 or Bma-dhs-28

4. 3alpha,7alpha,24-trihydroxy-5beta-cholestanoyl-CoA hydro-lyase [3alpha,7alpha-dihydroxy-5beta-cholest-24-enoyl-CoA-forming], EC 4.2.1.107
   H2O + (24E)-3α,7α-dihydroxy-5β-cholest-24-enoyl-CoA <=> (24R,25R)-3α,7α,24-trihydroxy-5β-cholestanoyl CoA  (intracellular)
   Genes: Bma-maoc-1 or Bma-dhs-28

5. 3alpha,7alpha,12alpha-trihydroxy-5beta-cholanoyl-CoA:propanoyl-CoA C-acyltransferase, EC 2.3.1.154, 2.3.1.16, 2.3.1.176
   CoA + 3alpha,7alpha,12alpha-trihydroxy-24-oxo-5beta-cholestan-26-oyl-CoA(4-) <=> choloyl-CoA + propionyl-CoA(4-)  (intracellular)
   Genes: Bma-daf-22

6. Propanoyl-CoA:acetyl-CoA C-acyltransferase, EC 2.3.1.154, 2.3.1.176
   CoA + 3α,7α-dihydroxy-24-oxo-5β-cholestanoyl CoA <=> chenodeoxycholoyl-CoA + propionyl-CoA(4-)  (intracellular)
   Genes: Bma-daf-22